A KEGG organism pathway
Organism: Arthrobacter woluwensis (Prokaryotes > Bacteria > Actinomycetota > Arthrobacter)
Derived from the reference map by orthology, which does not show that the pathway is active here.
Only part of this genome's gene assignments is listed here.

[Reactions]
1-Hydroxymethylnaphthalene => 1-Naphthaldehyde. 1-Hydroxymethylnaphthalene + NAD+ <=> 1-Naphthaldehyde + NADH + H+ (R06917, EC 1.1.1.1). Catalysed by S-(hydroxymethyl)glutathione dehydrogenase / alcohol dehydrogenase: G8758_13305.
(2-Naphthyl)methanol => 2-Naphthaldehyde. (2-Naphthyl)methanol + NAD+ <=> 2-Naphthaldehyde + NADH + H+ (R06927, EC 1.1.1.1). Catalysed by S-(hydroxymethyl)glutathione dehydrogenase / alcohol dehydrogenase: G8758_13305.

The pathway described above: Naphthalene degradation - Arthrobacter woluwensis
KEGG pathway aww00626
Class: Metabolism > Xenobiotics biodegradation and metabolism
